# RNA biosynthesis > RNA polymerase II-dependent transcription > transcription termination > R-loop removal > R-loop reader protein (ALBA1/2)

Organism: Eragrostis curvula
Source: MapMan bin assignment (PLAZA 5.0)

Genes assigned to this bin (7):
EJB05_01608 EJB05_24751 EJB05_31243 EJB05_33282 EJB05_33336 EJB05_41460 EJB05_51991

Identifier: 15.3.6.2.1
Parent bin: RNA biosynthesis > RNA polymerase II-dependent transcription > transcription termination > R-loop removal
